# Chorismate Biosynthesis (PW684941)

Organism: Kingella oralis ATCC 51147
Category: Metabolic
Propagated by homology from PW000816

## Description
Chorismate is an intermediate in tyrosine, phenylalanine and tryptophan synthesis and a precursor for folic acid, ubiquinone, enterochelin and menaquinone. Three enzymes catalyze the first step in chorismate biosynthesis. Synthesis may be reduced by feedback inhibition of tyrosine, phenylalanine and tryptophan to the enzymes. The biosynthesis of chorismate starts with D-Erythrose-4-phosphate getting transformed into 3-deoxy-D-arabino-heptulosonate-7-phosphate through a phospho-2-dehydro-3-deoxyheptonate aldolase. This is followed by a 3-dehydroquinate synthase converting the 3-deoxy-D-arabino-heptulosonate-7-phosphate into a 3-dehydroquinate which in turn is conveted to 3-dehydroshikimate through a 3-dehydroquinate dehydratase. At this point 3-dehydroshikimate can be turned into Shikimic acid through 2 different reactions involving Quinate/shikimate dehydrogenase and shikimate dehydrogenase 2. Shikimic acid is phosphorylated by Shikimate kinase 2 into shikimate 3-phosphate. Shikimate 3- phophate and a phosphoenolpyruvic acid are then joined through a 3-phosphoshikimate 1-carboxyvinyltransferase to produce a 5-enoylpyruvyl-shikimate 3-phosphate while releasing a phosphate. This in turn produces our final product Chorismate through a chorismate synthase.

## Reactions among these elements
1. 3-deoxy-D-arabino-heptulosonate-7-phosphate => Phosphate + 3-Dehydroquinate; catalysed by 3-dehydroquinate synthase
2. 5-enolpyruvyl-shikimate 3-phosphate => Phosphate + Chorismate; catalysed by chorismate synthase

## Compounds and other labels in the diagram
3-Dehydroquinate; 3-dehydroshikimate; 3-deoxy-D-arabino-heptulosonate-7-phosphate; 5-enolpyruvyl-shikimate 3-phosphate; Chorismate; D-Erythrose 4-phosphate; NADP; NADPH; Phosphate; Phosphoenolpyruvic acid; Quinate; shikimate 3-phosphate; Shikimic acid